Adenosylcobalamin biosynthesis in Saccharopolyspora spinosa

Class: Cofactor biosynthesis. Proteins placed by automatic annotation (unreviewed entries).

Sub-pathway: cob(II)yrinate a,c-diamide from precorrin-2 (aerobic route)
Step 9 of 10: hydrogenobyrinic acid a,c-diamide synthase (glutamine-hydrolyzing) (EC 6.3.5.9). Genes: cobB (A8926_7690, A0A2N3Y9C3)
  hydrogenobyrinate + 2 L-glutamine + 2 ATP + 2 H2O = hydrogenobyrinate a,c-diamide + 2 L-glutamate + 2 ADP + 2 phosphate + 2 H(+) [RHEA:12544]

Sub-pathway: cob(II)yrinate a,c-diamide from sirohydrochlorin (anaerobic route)
Step 6 of 10: cobalt-precorrin-5B (C(1))-methyltransferase (EC 2.1.1.195). Genes: cbiD (A8926_7687, A0A2N3Y9D3)
  Co-precorrin-5B + S-adenosyl-L-methionine = Co-precorrin-6A + S-adenosyl-L-homocysteine [RHEA:26285]

Sub-pathway: adenosylcobalamin from cob(II)yrinate a,c-diamide
Step 2 of 7: corrinoid adenosyltransferase (EC 2.5.1.17). Genes: A8926_7965 (A0A2N3YA45)
  2 cob(II)alamin + reduced [electron-transfer flavoprotein] + 2 ATP = 2 adenosylcob(III)alamin + 2 triphosphate + oxidized [electron-transfer flavoprotein] + 3 H(+) [RHEA:28671]
  2 cob(II)yrinate a,c diamide + reduced [electron-transfer flavoprotein] + 2 ATP = 2 adenosylcob(III)yrinate a,c-diamide + 2 triphosphate + oxidized [electron-transfer flavoprotein] + 3 H(+) [RHEA:11528]
Step 5 of 7: adenosylcobinamide-phosphate guanylyltransferase (EC 2.7.7.62); adenosylcobinamide kinase (EC 2.7.1.156). Genes: A8926_2819 (A0A2N3XWU2)
  adenosylcob(III)inamide phosphate + GTP + H(+) = adenosylcob(III)inamide-GDP + diphosphate [RHEA:22712]
  adenosylcob(III)inamide + GTP = adenosylcob(III)inamide phosphate + GDP + H(+) [RHEA:15765]
  adenosylcob(III)inamide + ATP = adenosylcob(III)inamide phosphate + ADP + H(+) [RHEA:15769]
Step 7 of 7: adenosylcobinamide-GDP ribazoletransferase (EC 2.7.8.26). Genes: cobS (A8926_2817, A0A2N3XWU4)
  alpha-ribazole + adenosylcob(III)inamide-GDP = adenosylcob(III)alamin + GMP + H(+) [RHEA:16049]
  alpha-ribazole 5'-phosphate + adenosylcob(III)inamide-GDP = adenosylcob(III)alamin 5'-phosphate + GMP + H(+) [RHEA:23560]

Not placed at a step:
Other members. Genes: cobD (A8926_2760, A0A2N3XWS5), A8926_7678 (A0A2N3Y993), A8926_7688 (A0A2N3Y9A2), A8926_7689 (A0A2N3Y9B2), A8926_7686 (A0A2N3Y9C0), A8926_7685 (A0A2N3Y9I1), cobQ (A8926_7725, A0A2N3Y9M1)
